# RNA biosynthesis > transcriptional regulation > MYB  transcription factor superfamily > transcription factor (MYB-related)

Organism: Citrus clementina
Source: MapMan bin assignment (PLAZA 5.0)

Genes assigned to this bin (32):
LOC18035497, LOC18048665, LOC18050422, LOC18047107, LOC18043209, Ciclev10026848m.g, LOC18037390, LOC18055530, LOC18055469, Ciclev10033460m.g, LOC18043079, LOC18037994, LOC18035993, LOC18049918, LOC18044105, LOC18033546, LOC18034963, LOC18035275, LOC18050298, LOC18049824, LOC18040130, LOC18041217, LOC18031986, LOC18044229, LOC18042982,
LOC18048510, LOC18050456, LOC18036186, LOC18038154, LOC18031843, LOC18044248, LOC18033592

Identifier: 15.5.2.2
Parent bin: RNA biosynthesis > transcriptional regulation > MYB  transcription factor superfamily
